A KEGG organism pathway
Organism: Oncorhynchus clarkii lewisi (westslope cutthroat trout) (Eukaryotes > Animals > Fishes > other Teleostei)
Genes are placed on KEGG's reference pathway by orthology. The organism may not use every step.

Reaction sequence 1:
1) Ammonia => Carbamoyl phosphate. 2 ATP + Ammonia + CO2 + H2O <=> 2 ADP + Orthophosphate + Carbamoyl phosphate (R00149, EC 6.3.4.16). Catalysed by carbamoyl-phosphate synthase (ammonia): cps1 (139401342).
2) Carbamoyl phosphate + L-Ornithine => L-Citrulline. Carbamoyl phosphate + L-Ornithine <=> Orthophosphate + L-Citrulline (R01398, EC 2.1.3.3). Catalysed by ornithine carbamoyltransferase: otc (139404229).
3) L-Citrulline + L-Aspartate => N-(L-Arginino)succinate. ATP + L-Citrulline + L-Aspartate <=> AMP + Diphosphate + N-(L-Arginino)succinate (R01954, EC 6.3.4.5). Catalysed by argininosuccinate synthase: ass1 (139388343).
4) N-(L-Arginino)succinate => L-Arginine + Fumarate. N-(L-Arginino)succinate <=> Fumarate + L-Arginine (R01086, EC 4.3.2.1). Catalysed by argininosuccinate lyase: asl (139392619), 139400699.
5) L-Arginine => L-Ornithine + Urea. L-Arginine + H2O <=> L-Ornithine + Urea (R00551, EC 3.5.3.1). Catalysed by arginase: 139368006, 139376542, arg2 (139383248), 139402792, 139419131.

Reaction sequence 2 (genes listed for only part of it):
1) Ammonia => L-Glutamine. ATP + L-Glutamate + Ammonia <=> ADP + Orthophosphate + L-Glutamine (R00253, EC 6.3.1.2). Catalysed by glutamine synthetase: 139376120, 139386487, 139406740, 139409954, 139410229.
2) L-Glutamine => Carbamoyl phosphate. 2 ATP + L-Glutamine + HCO3- + H2O <=> 2 ADP + Orthophosphate + L-Glutamate + Carbamoyl phosphate (R00575, EC 6.3.5.5). Catalysed by carbamoyl-phosphate synthase / aspartate carbamoyltransferase / dihydroorotase: 139407160, 139415164.
3) Carbamoyl phosphate => L-Citrulline. Reaction R01398 (otc), as in step 2 of reaction sequence 1.
4) L-Citrulline => N-(L-Arginino)succinate. Reaction R01954 (ass1), as in step 3 of reaction sequence 1.
5) N-(L-Arginino)succinate => L-Arginine. Reaction R01086 (asl, 139400699), as in step 4 of reaction sequence 1.
6) L-Arginine => CO2 + Ammonia. Reaction R13308. No gene is listed for this step.

Further reactions:
L-Glutamate => N-Acetyl-L-glutamate. Acetyl-CoA + L-Glutamate <=> CoA + N-Acetyl-L-glutamate (R00259, EC 2.3.1.1). Catalysed by N-acetylglutamate synthase: nags (139423913).
N-Acetylornithine => L-Ornithine. N-Acetylornithine + H2O <=> Acetate + L-Ornithine (R00669, EC 3.5.1.14). Catalysed by aminoacylase: 139370786.
L-Glutamate <=> Ammonia. L-Glutamate + NAD+ + H2O <=> 2-Oxoglutarate + Ammonia + NADH + H+ (R00243, EC 1.4.1.3). Catalysed by glutamate dehydrogenase (NAD(P)+): 139376616, 139381215, 139410636.
L-Glutamate <=> Ammonia. L-Glutamate + NADP+ + H2O <=> 2-Oxoglutarate + Ammonia + NADPH + H+ (R00248, EC 1.4.1.3). Catalysed by glutamate dehydrogenase (NAD(P)+): 139376616, 139381215, 139410636.
L-Arginine <=> L-Citrulline. 2 L-Arginine + 4 Oxygen + 3 NADPH + 3 H+ <=> 2 Nitric oxide + 2 L-Citrulline + 3 NADP+ + 4 H2O (R00557, EC 1.14.13.39). Catalysed by nitric-oxide synthase, brain: 139389390, nos1 (139412099); nitric-oxide synthase, inducible: 139382761, 139385607.
L-Glutamine => Ammonia. L-Glutamine + H2O <=> L-Glutamate + Ammonia (R00256, EC 3.5.1.2, 6.3.5.5). Catalysed by glutaminase: 139368752, 139371448, 139373246, glsl (139382417), 139396777, 139413071, 139413879; carbamoyl-phosphate synthase / aspartate carbamoyltransferase / dihydroorotase: 139407160, 139415164.
2-Oxoglutarate => L-Glutamate. L-Alanine + 2-Oxoglutarate <=> Pyruvate + L-Glutamate (R00258, EC 2.6.1.2). Catalysed by alanine transaminase: 139366720, 139376205, 139384381, 139386966, 139387130, 139387262, 139410246, 139411356, 139420236.
2-Oxoglutarate => L-Glutamate. L-Aspartate + 2-Oxoglutarate <=> Oxaloacetate + L-Glutamate (R00355, EC 2.6.1.1). Catalysed by aspartate aminotransferase, cytoplasmic: 139376905, 139381065, 139383876, got1l1 (139389963), 139424365; aspartate aminotransferase, mitochondrial: 139371612, 139384415, 139400381, 139411505.

The pathway described above: Arginine biosynthesis - Oncorhynchus clarkii lewisi (westslope cutthroat trout)
KEGG pathway ocla00220
Class: Metabolism > Amino acid metabolism

Modules complete in this genome:
Urea cycle (M00029)
Arginine biosynthesis, ornithine => arginine (M00844)
